Folate biosynthesis in Mycobacterium intracellulare MOTT-64
Subsystem of Path2Models BMID000000140280, a genome-scale metabolic model of Mycobacterium intracellulare MOTT-64. It holds 21 reactions and 11 genes.
The model assigns no subsystems; reactions are grouped by the KEGG pathway of their KEGG reaction, so a group may be only a fragment of its pathway. Arrows are two-way because the pipeline did not curate directions.

1. dihydrofolate:NAD+ oxidoreductase, EC 1.5.1.3
   H(+) + NADH(2-) + folate <-> dihydrofolate(2-) + NAD(+)  (intracellular)
   Genes: OCQ_RS17515

2. 5,6,7,8-tetrahydrofolate:NAD+ oxidoreductase, EC 1.5.1.3
   H(+) + NADH(2-) + dihydrofolate(2-) <-> (6S)-5,6,7,8-tetrahydrofolate + NAD(+)  (intracellular)
   Genes: OCQ_RS17515

3. 5,6,7,8-tetrahydrofolate:NAD+ oxidoreductase, EC 1.5.1.3
   2 H(+) + 2 NADH(2-) + folate <-> (6S)-5,6,7,8-tetrahydrofolate + 2 NAD(+)  (intracellular)
   Genes: OCQ_RS17515

4. 5,6,7,8-tetrahydrofolate:NADP+ oxidoreductase, EC 1.5.1.3
   H(+) + dihydrofolate(2-) + NADPH <-> NADP(+) + (6S)-5,6,7,8-tetrahydrofolate  (intracellular)
   Genes: OCQ_RS17515

5. dihydrofolate:NADP+ oxidoreductase, EC 1.5.1.3
   H(+) + NADPH + folate <-> dihydrofolate(2-) + NADP(+)  (intracellular)
   Genes: OCQ_RS17515

6. 7,8-dihydropteroate:L-glutamate ligase (ADP-forming), EC 6.3.2.12, 6.3.2.17
   H(+) + dihydrofolate(2-) + ADP + phosphate <-> ATP + L-glutamate + 7,8-dihydropteroate  (intracellular)
   Genes: folC

7. 2-amino-4-hydroxy-6-hydroxymethyl-7,8-dihydropteridine-diphosphate:4-aminobenzoate 2-amino-4-hydroxydihydropteridine-6-methenyltransferase, EC 2.5.1.15
   2-Amino-4-hydroxy-6-hydroxymethyl-7,8-dihydropteridine diphosphate + 4-aminobenzoate <-> diphosphate(3-) + 7,8-dihydropteroate  (intracellular)
   Genes: folP or folP

8. 2-amino-4-hydroxy-6-hydroxymethyl-7,8-dihydropteridine:4-aminobenzoate 2-amino-4-hydroxydihydropteridine-6-methenyltransferase, EC 2.5.1.15
   H2O + 7,8-dihydropteroate <-> 4-aminobenzoate + 2-amino-6-(hydroxymethyl)-7,8-dihydropteridin-4-ol  (intracellular)
   Genes: folP or folP

9. ATP:2-amino-4-hydroxy-6-hydroxymethyl-7,8-dihydropteridine 6'-pyrophosphotransferase, EC 2.7.6.3
   H(+) + 2-Amino-4-hydroxy-6-hydroxymethyl-7,8-dihydropteridine diphosphate + AMP <-> ATP + 2-amino-6-(hydroxymethyl)-7,8-dihydropteridin-4-ol  (intracellular)
   Genes: folK

10. 2-amino-4-hydroxy-6-(D-erythro-1,2,3-trihydroxypropyl)-7,8-dihydropteridine glycolaldehyde-lyase, EC 4.1.2.25
   7,8-dihydroneopterin <-> glycolaldehyde + 2-amino-6-(hydroxymethyl)-7,8-dihydropteridin-4-ol  (intracellular)
   Genes: folB

11. 4-amino-4-deoxychorismate pyruvate-lyase, EC 4.1.3.38
   H(+) + pyruvate + 4-aminobenzoate <-> 4-amino-4-deoxychorismate(1-)  (intracellular)
   Genes: OCQ_RS03320

12. chorismate:L-glutamine aminotransferase, EC 2.6.1.85
   chorismate(2-) + L-glutamine zwitterion <-> 4-amino-4-deoxychorismate(1-) + L-glutamate  (intracellular)
   Genes: OCQ_RS04985

13. Tetrahydrofolyl-[Glu](n):L-glutamate gamma-ligase (ADP-forming), EC 6.3.2.17
   Tetrahydrofolyl-[Glu](n) + ATP + L-glutamate <-> Tetrahydrofolyl-[Glu](n) + ADP + phosphate  (intracellular)
   Genes: folC

14. Tetrahydrofolate:L-glutamate gamma-ligase (ADP-forming), EC 6.3.2.17
   ATP + (6S)-5,6,7,8-tetrahydrofolate + L-glutamate <-> a tetrahydrofolate-glutamate + ADP + phosphate  (intracellular)
   Genes: folC

15. GTP 8,9-lyase (cyclic pyranopterin monophosphate-forming), EC 4.1.99.18
   H2O + GTP <-> diphosphate(3-) + cyclic pyranopterin monophosphate hydrate  (intracellular)
   Genes: moaC or moaA

16. R09395
   cyclic pyranopterin monophosphate hydrate + 2 a sulfur acceptor <-> Molybdopterin  (intracellular)
   Genes: OCQ_RS04355

17. 5,6,7,8-tetrahydrofolate:NADP+ oxidoreductase, EC 1.5.1.3
   2 H(+) + 2 NADPH + folate <-> 2 NADP(+) + (6S)-5,6,7,8-tetrahydrofolate  (intracellular)
   Genes: OCQ_RS17515

18. 2-Amino-4-hydroxy-6-(erythro-1,2,3-trihydroxypropyl) dihydropteridine triphosphate hydrolase, EC 3.5.4.16
   H(+) + H2O + 7,8-dihydroneopterin 3'-triphosphate(4-) <-> 2,5-Diamino-6-(5'-triphosphoryl-3',4'-trihydroxy-2'-oxopentyl)- amino-4-oxopyrimidine  (intracellular)
   Genes: folE

19. 2,5-Diaminopyrimidine nucleoside triphosphate mutase, EC 3.5.4.16
   H(+) + triaminopyrimidine triphosphate <-> 2,5-Diamino-6-(5'-triphosphoryl-3',4'-trihydroxy-2'-oxopentyl)- amino-4-oxopyrimidine  (intracellular)
   Genes: folE

20. GTP 8,9-hydrolase, EC 3.5.4.16
   H(+) + H2O + GTP <-> Formamidopyrimidine nucleoside triphosphate  (intracellular)
   Genes: folE

21. formamidopyrimidine nucleoside triphosphate amidohydrolase, EC 3.5.4.16
   H2O + Formamidopyrimidine nucleoside triphosphate <-> 2 H(+) + formate + triaminopyrimidine triphosphate  (intracellular)
   Genes: folE